L-methionine salvage cycle II (plants)

Organism: Dioscorea rotundata
Source: DrotundataCyc enzyme list, placed on PMN pathways by enzyme name (computationally predicted pathway/genome database)

Reactions in order:
[S-adenosyl-L-methionine biosynthesis]
1. ATP + L-methionine + H2O => S-adenosyl-L-methionine + phosphate + diphosphate (EC 2.5.1.6; S-ADENMETSYN-RXN)
   enzyme: methionine adenosyltransferase, encoded by DRNTG_09504, DRNTG_10518, DRNTG_24021, DRNTG_08303, DRNTG_08304
2. S-adenosyl-L-methionine => H+ + S-methyl-5'-thioadenosine + 1-aminocyclopropane-1-carboxylate (EC 4.4.1.14; 4.4.1.14-RXN)
   enzyme: 1-aminocyclopropane-1-carboxylate synthase, encoded by DRNTG_31793, DRNTG_33826, DRNTG_06493, DRNTG_06611, DRNTG_05466, DRNTG_05467, DRNTG_28698, DRNTG_30681
[S-methyl-5'-thioadenosine degradation I]
3. S-methyl-5'-thioadenosine + H2O => 5-(methylsulfanyl)-D-ribose + adenine (EC 3.2.2.9, 3.2.2.16; METHYLTHIOADENOSINE-NUCLEOSIDASE-RXN)
   enzyme: 5'-methylthioadenosine nucleosidase, encoded by DRNTG_11816, DRNTG_17627
4. ATP + 5-(methylsulfanyl)-D-ribose => H+ + ADP + S-methyl-5-thio-α-D-ribose 1-phosphate (EC 2.7.1.100; 5-METHYLTHIORIBOSE-KINASE-RXN)
   enzyme: MTR kinase, encoded by DRNTG_13818, DRNTG_13819, DRNTG_13820
[S-methyl-5-thio-α-D-ribose 1-phosphate degradation I]
5. S-methyl-5-thio-α-D-ribose 1-phosphate => 5-(methylsulfanyl)-ribulose 1-phosphate (EC 5.3.1.23; 5.3.1.23-RXN)
   enzyme: 5-methylthioribose-1-phosphate isomerase, encoded by DRNTG_28524
6. 5-(methylsulfanyl)-ribulose 1-phosphate => 5-(methylsulfanyl)-2,3-dioxopentyl 1-phosphate + H2O (EC 4.2.1.109; R145-RXN)
   enzyme: methylthioribulose-1-phosphate dehydratase, encoded by DRNTG_09131, DRNTG_16510, DRNTG_21449
7. 5-(methylsulfanyl)-2,3-dioxopentyl 1-phosphate => H+ + 2-hydroxy-5-(methylsulfanyl)-3-oxopent-1-enyl 1-phosphate (EC 5.3.2.5; R82-RXN)
   no enzyme is linked to this step in the database
8. 2-hydroxy-5-(methylsulfanyl)-3-oxopent-1-enyl 1-phosphate + H2O => 1,2-dihydroxy-5-(methylsulfanyl)pent-1-en-3-one + phosphate (EC 3.1.3.87; R83-RXN)
   no enzyme is linked to this step in the database
9. 1,2-dihydroxy-5-(methylsulfanyl)pent-1-en-3-one + dioxygen => H+ + 4-(methylsulfanyl)-2-oxobutanoate + formate (EC 1.13.11.54; R147-RXN)
   enzyme: 1,2-dihydroxy-5-(methylthio)pent-1-en-3-one:oxygen oxidoreductase (formate-forming), encoded by DRNTG_22313, DRNTG_22314
10. 2-oxoglutaramate + L-methionine <=> L-glutamine + 4-(methylsulfanyl)-2-oxobutanoate (EC 2.6.1; RXN-15650)
   enzyme: 2-oxo-4-methylthiobutanoate-glutamine aminotransferase, encoded by DRNTG_32889, DRNTG_09820, DRNTG_12177, DRNTG_25237, DRNTG_18156, DRNTG_18157
11. 2-oxoglutaramate + H2O => 2-oxoglutarate + ammonium (EC 3.5.1.3, 3.5.1.111; RXN-13072)
   enzyme: 2-oxoglutaramate amidase, encoded by DRNTG_14095

Genes (31): DRNTG_09504, DRNTG_10518, DRNTG_24021, DRNTG_08303, DRNTG_08304, DRNTG_31793, DRNTG_33826, DRNTG_06493, DRNTG_06611, DRNTG_05466, DRNTG_05467, DRNTG_28698, DRNTG_30681, DRNTG_11816, DRNTG_17627, DRNTG_13818, DRNTG_13819, DRNTG_13820, DRNTG_28524, DRNTG_09131, DRNTG_16510, DRNTG_21449, DRNTG_22313, DRNTG_22314, DRNTG_32889, DRNTG_09820, DRNTG_12177, DRNTG_25237, DRNTG_18156, DRNTG_18157, DRNTG_14095

Identifier: PWY-7270
Synonyms: 5'-methylthioadenosine cycle; superpathway of L-methionine recycling (plants); MTA cycle; Yang cycle
Pathway class: L-methionine Salvage
Sub-pathways: S-methyl-5-thio-α-D-ribose 1-phosphate degradation I; S-methyl-5'-thioadenosine degradation I; S-adenosyl-L-methionine biosynthesis
Linked pathways: S-adenosyl-L-methionine -> spermidine biosynthesis I -> spermine biosynthesis; 1-aminocyclopropane-1-carboxylate -> ethylene biosynthesis I (plants)
Evidence in the reference record: experimental
References: PMID 19946895, 20345605

Summary (from the reference record of this pathway):
The biosynthesis of several important metabolites involves the consumption of L-methionine through the utilization of S-adenosyl-L-methionine (SAM), in a reaction that releases S-methyl-5'-thioadenosine (MTA). These metabilites include polyamines (see spermine biosynthesis, spermidine biosynthesis I and aminopropylcadaverine biosynthesis), ethene (see ethylene biosynthesis I (plants)), and bacterial auto-inducers (see autoinducer AI-1 biosynthesis). S-methyl-5'-thioadenosine is a strong inhibitor of polyamine biosynthesis and transmethylation reactions, and its concentration is tightly regulated through the methionine salvage cycle, where MTA is recycled through a series of reactions back to L-methionine. The methionine salvage pathway, also called the Yang cycle, is present with some variations in all types of organisms [PMID 19946895] (Escherichia coli is a notorious exception). It has been partially characterized from a number of organisms, including bacteria [PMID 8227039, 7852397, 8694776, 9880484, 11371200], plants, yeast [PMID 3906034], protozoal parasites [PMID 8585735, 11443076] and rat [PMID 7007366, 7068632, 7852397]. The pathway was best studied in the Gram-negative bacterium Klebsiella pneumoniae. While most of the pathway is conserved among all organisms, several variants exist that differ in the initial steps of the pathway, between S-methyl-5'-thioadenosine (MTA) and 5-methylthioribulose 1-phosphate (MTRP). These variants, describing bacteria and plants, higher eukaryotes, and protozoa, are described by several pathways under S-methyl-5'-thioadenosine Degradation. This metabolic differences in the early steps of the methionine salvage pathway are being exploited for developing new drugs targeted against pathogenic microorganisms [PMID 2854458, 2153115, 1929327]. Several variants of the methionine salvage cycle are available in MetaCyc. The pathway shown here operates in plants and includes a reaction leading to ethene biosynthesis. About This Pathway The pathway shown here depicts the formation of MTA by the production of ethene, although MTA is also formed during the biosynthesis of other compounds, such polyamines (as described in L-methionine salvage cycle I (bacteria and plants)) and phytosiderophores (as described in 2'-deoxymugineic acid phytosiderophore biosynthesis). The pathway was discovered in plants by Baur and Yang while studying ethylene biosynthesis in apple fruit tissue. They noticed that although initial methionine quantities were only sufficient for the production of ethylene for a few hours, ethylene was being produced for months. Since no volatile sulfur was detected, they had concluded that the methionine pool had to be replenished during ethylene production. Indeed, the pathway plays an important role in plants by preventing the depletion of methionine pools during times of ethylene production. When 1-aminocyclopropane-1-carboxylate is siphoned off to produce ethylene, the methylthio group of S-methyl-5'-thioadenosine (MTA) is recycled to methionine via this pathway. Unlike in higher eukaryotes, where the recycling of MTA to methionine starts with phosphorolytic cleavage by EC 2.4.2.28, S-methyl-5′-thioadenosine phosphorylase to yield S-methyl-5-thio-α-D-ribose 1-phosphate, in most bacteria and plants this conversion is achieved by the action of two enzymes - EC 3.2.2.16, methylthioadenosine nucleosidase and EC 2.7.1.100, S-methyl-5-thioribose kinase, via the intermediate S-methyl-5-thio-D-ribose [PMID 8694776, 10574451] (see S-methyl-5'-thioadenosine degradation I). Once S-methyl-5-thio-α-D-ribose 1-phosphate is formed, it is recycled back to L-methionine in 6 steps, comprising an isomerase, a dehydratase, an enolase, a phosphatase, an oxygenase, and a transaminase. The last enzyme, a glutamine-dependent transaminase, produces the byproduct 2-oxoglutaramate, which is believed to be toxic. Thus an additional enzyme, an ω-amidase that converts the latter to 2-oxoglutarate, is also considered a part of the pathway [PMID 24837359]. A note about EC 1.13.11.54, acireductone dioxygenase [iron(II)-requiring] The reaction catalyzed by EC 1.13.11.54, acireductone dioxygenase [iron(II)-requiring], can occur non-enzymatically in the presence of air. It is yet unknown whether the non-enzymatic reaction occurs in vivo [PMID 7852397]. If the enzyme that usually catalyzes this reaction binds a Ni2+ instead of Fe2+, it catalyzes a different reaction (EC 1.13.11.53, acireductone dioxygenase (Ni2+-requiring)), forming a shunt of the methionine salvage pathway (see 3-methylthiopropanoate biosynthesis) [PMID 7852397, 9880484, 11371200]. While the purpose of this shunt is yet unknown, it has been suggested that it may provide a mechanism for regulating L-methionine levels in vivo [PMID 11371200].
